A KEGG organism pathway
Organism: Dokdonia donghaensis (Prokaryotes > Bacteria > Bacteroidota > Dokdonia)
The steps and any description are KEGG's general ones. This genome's genes are matched to them by orthology.

[Genes]
eno (I597_1292): Enolase [K01689; EC 4.2.1.11]
pnp (I597_2836): Polyribonucleotide nucleotidyltransferase [K00962; EC 2.7.7.8]
rhlE_1 (I597_1669): ATP-dependent RNA helicase RhlE [K11927; EC 5.6.2.7]
rhlE_2 (I597_1676): ATP-dependent RNA helicase RhlE [K11927; EC 5.6.2.7]
rnr (I597_0612): Ribonuclease R [K12573; EC 3.1.13.1]
deaD (I597_2030): ATP-dependent RNA helicase DeaD [K05592; EC 5.6.2.7]
recQ_1 (I597_0381): ATP-dependent DNA helicase RecQ [K03654; EC 5.6.2.4]
recQ_2 (I597_1641): ATP-dependent DNA helicase RecQ [K03654; EC 5.6.2.4]
recQ_3 (I597_2704): ATP-dependent DNA helicase RecQ [K03654; EC 5.6.2.4]
I597_1729: hypothetical protein [K03628]
rny (I597_1154): Ribonuclease Y [K18682; EC 3.1.-.-]
pfkA (I597_2253): 6-phosphofructokinase isozyme 1 [K00850; EC 2.7.1.11]
dnaK (I597_2506): Chaperone protein DnaK [K04043]
groL (I597_0032): 60 kDa chaperonin [K04077; EC 5.6.1.7]
ppk_1 (I597_1933): Polyphosphate kinase [K00937; EC 2.7.4.1]
ppk_2 (I597_2262): Polyphosphate kinase [K00937; EC 2.7.4.1]

The pathway described above: RNA degradation - Dokdonia donghaensis
KEGG pathway ddo03018
Class: Genetic Information Processing > Folding, sorting and degradation
